Pathway: Glycolysis / Gluconeogenesis - Costertonia aggregata
KEGG pathway cagg00010
Organism: Costertonia aggregata (Prokaryotes > Bacteria > Bacteroidota > Costertonia)
Derived from the reference map by orthology, which does not show that the pathway is active here.
Class: Metabolism > Carbohydrate metabolism

Glycolysis (Embden-Meyerhof pathway), glucose => pyruvate (module M00001, complete in this genome):
1. alpha-D-Glucose => alpha-D-Glucose 6-phosphate. Polyphosphate + alpha-D-Glucose <=> Polyphosphate + alpha-D-Glucose 6-phosphate (R02189, EC 2.7.1.63). Catalysed by polyphosphate glucokinase: HYG79_12680.
2. alpha-D-Glucose 6-phosphate <=> D-Fructose 6-phosphate (R13199, EC 5.3.1.9). Catalysed by glucose-6-phosphate isomerase: pgi (HYG79_09460).
3. D-Fructose 6-phosphate => D-Fructose 1,6-bisphosphate. ATP + D-Fructose 6-phosphate <=> ADP + D-Fructose 1,6-bisphosphate (R00756, EC 2.7.1.11). Catalysed by 6-phosphofructokinase 1: pfkA (HYG79_15340).
4. D-Fructose 1,6-bisphosphate <=> Glycerone phosphate + D-Glyceraldehyde 3-phosphate (R01068, EC 4.1.2.13). Catalysed by fructose-bisphosphate aldolase, class II: fbaA (HYG79_03015).
5. Glycerone phosphate <=> D-Glyceraldehyde 3-phosphate. D-Glyceraldehyde 3-phosphate <=> Glycerone phosphate (R01015, EC 5.3.1.1). Catalysed by triosephosphate isomerase (TIM): HYG79_12905.
6. D-Glyceraldehyde 3-phosphate <=> 3-Phospho-D-glyceroyl phosphate. D-Glyceraldehyde 3-phosphate + Orthophosphate + NAD+ <=> 3-Phospho-D-glyceroyl phosphate + NADH + H+ (R01061, EC 1.2.1.12). Catalysed by glyceraldehyde 3-phosphate dehydrogenase (phosphorylating): HYG79_00415, gap (HYG79_15345), gap (HYG79_02715).
7. 3-Phospho-D-glyceroyl phosphate <=> 3-Phospho-D-glycerate. ATP + 3-Phospho-D-glycerate <=> ADP + 3-Phospho-D-glyceroyl phosphate (R01512, EC 2.7.2.3). Catalysed by phosphoglycerate kinase: HYG79_07855.
8. 3-Phospho-D-glycerate <=> 2-Phospho-D-glycerate. 2-Phospho-D-glycerate <=> 3-Phospho-D-glycerate (R01518, EC 5.4.2.12). Catalysed by 2,3-bisphosphoglycerate-independent phosphoglycerate mutase: HYG79_02870.
9. 2-Phospho-D-glycerate <=> Phosphoenolpyruvate. 2-Phospho-D-glycerate <=> Phosphoenolpyruvate + H2O (R00658, EC 4.2.1.11). Catalysed by enolase 1/2/3: eno (HYG79_12390).
10. Phosphoenolpyruvate => Pyruvate. ATP + Pyruvate <=> ADP + Phosphoenolpyruvate (R00200, EC 2.7.1.40). Catalysed by pyruvate kinase: pyk (HYG79_09055).

Gluconeogenesis, oxaloacetate => fructose-6P (module M00003, complete in this genome):
1. Oxaloacetate => Phosphoenolpyruvate. ATP + Oxaloacetate <=> ADP + Phosphoenolpyruvate + CO2 (R00341, EC 4.1.1.49). Catalysed by phosphoenolpyruvate carboxykinase (ATP): pckA (HYG79_10090).
2. Phosphoenolpyruvate <=> 2-Phospho-D-glycerate. Reaction R00658 (eno), as in step 9 of module M00001.
3. 2-Phospho-D-glycerate <=> 3-Phospho-D-glycerate. Reaction R01518 (HYG79_02870), as in step 8 of module M00001.
4. 3-Phospho-D-glycerate <=> 3-Phospho-D-glyceroyl phosphate. Reaction R01512 (HYG79_07855), as in step 7 of module M00001.
5. 3-Phospho-D-glyceroyl phosphate <=> D-Glyceraldehyde 3-phosphate. Reaction R01061 (HYG79_00415, gap), as in step 6 of module M00001.
6. D-Glyceraldehyde 3-phosphate <=> Glycerone phosphate. Reaction R01015 (HYG79_12905), as in step 5 of module M00001.
7. Glycerone phosphate + D-Glyceraldehyde 3-phosphate <=> D-Fructose 1,6-bisphosphate. Reaction R01068 (fbaA), as in step 4 of module M00001.
8. D-Fructose 1,6-bisphosphate => D-Fructose 6-phosphate. D-Fructose 1,6-bisphosphate + H2O <=> D-Fructose 6-phosphate + Orthophosphate (R00762, EC 3.1.3.11). Catalysed by fructose-1,6-bisphosphatase I: fbp (HYG79_05720).

Pyruvate oxidation, pyruvate => acetyl-CoA (module M00307, complete in this genome):
1. Pyruvate + Thiamin diphosphate => 2-(alpha-Hydroxyethyl)thiamine diphosphate. Pyruvate + Thiamin diphosphate <=> 2-(alpha-Hydroxyethyl)thiamine diphosphate + CO2 (R00014, EC 1.2.4.1). Catalysed by pyruvate dehydrogenase E1 component subunit alpha: pdhA (HYG79_11690); pyruvate dehydrogenase E1 component subunit beta: HYG79_03625; pyruvate dehydrogenase E1 component: aceE (HYG79_06655).
2. 2-(alpha-Hydroxyethyl)thiamine diphosphate + Enzyme N6-(lipoyl)lysine <=> [Dihydrolipoyllysine-residue acetyltransferase] S-acetyldihydrolipoyllysine + Thiamin diphosphate (R03270, EC 1.2.4.1). Catalysed by pyruvate dehydrogenase E1 component subunit alpha: pdhA; pyruvate dehydrogenase E1 component subunit beta: HYG79_03625; pyruvate dehydrogenase E1 component: aceE.
3. [Dihydrolipoyllysine-residue acetyltransferase] S-acetyldihydrolipoyllysine <=> Acetyl-CoA + Enzyme N6-(dihydrolipoyl)lysine. Acetyl-CoA + Enzyme N6-(dihydrolipoyl)lysine <=> CoA + [Dihydrolipoyllysine-residue acetyltransferase] S-acetyldihydrolipoyllysine (R02569, EC 2.3.1.12). Catalysed by pyruvate dehydrogenase E2 component (dihydrolipoyllysine-residue acetyltransferase): HYG79_11695, HYG79_06650.
- Alternative to steps 1-3: Pyruvate => Acetyl-CoA. Pyruvate + CoA + NAD+ <=> Acetyl-CoA + CO2 + NADH + H+ (R00209, EC 1.2.1.104). Catalysed by pyruvate dehydrogenase E1 component subunit alpha: pdhA; pyruvate dehydrogenase E1 component subunit beta: HYG79_03625; pyruvate dehydrogenase E1 component: aceE; dihydrolipoyl dehydrogenase: lpdA (HYG79_14155), lpdA (HYG79_16125); pyruvate dehydrogenase E2 component (dihydrolipoyllysine-residue acetyltransferase): HYG79_11695, HYG79_06650.
4. Enzyme N6-(dihydrolipoyl)lysine <=> Enzyme N6-(lipoyl)lysine. Enzyme N6-(dihydrolipoyl)lysine + NAD+ <=> Enzyme N6-(lipoyl)lysine + NADH + H+ (R07618, EC 1.8.1.4). Catalysed by dihydrolipoyl dehydrogenase: lpdA.

Further reactions:
- alpha-D-Glucose <=> beta-D-Glucose (R01602, EC 5.1.3.3). Catalysed by aldose 1-epimerase: HYG79_13660.
- beta-D-Glucose => beta-D-Glucose 6-phosphate. Polyphosphate + beta-D-Glucose <=> Polyphosphate + beta-D-Glucose 6-phosphate (R02187, EC 2.7.1.63). Catalysed by polyphosphate glucokinase: HYG79_12680.
- alpha-D-Glucose 6-phosphate <=> beta-D-Glucose 6-phosphate (R02739, EC 5.3.1.9). Catalysed by glucose-6-phosphate isomerase: pgi.
- alpha-D-Glucose 6-phosphate <=> beta-D-Fructose 6-phosphate (R02740, EC 5.3.1.9). Catalysed by glucose-6-phosphate isomerase: pgi.
- D-Glyceraldehyde 3-phosphate => 3-Phospho-D-glycerate. D-Glyceraldehyde 3-phosphate + NADP+ + H2O <=> 3-Phospho-D-glycerate + NADPH + H+ (R01058, EC 1.2.1.9). Catalysed by glyceraldehyde-3-phosphate dehydrogenase (NADP+): HYG79_16255.
- Acetate => Acetyl-CoA. ATP + Acetate + CoA <=> AMP + Diphosphate + Acetyl-CoA (R00235, EC 6.2.1.1). Catalysed by acetyl-CoA synthetase: acs (HYG79_01500).
- Acetaldehyde <=> Acetate. Acetaldehyde + NAD+ + H2O <=> Acetate + NADH + H+ (R00710, EC 1.2.1.3). Catalysed by aldehyde dehydrogenase (NAD+): HYG79_12415.
- Acetaldehyde <=> Acetate. Acetaldehyde + NADP+ + H2O <=> Acetate + NADPH + H+ (R00711, EC 1.2.1.-). Catalysed by aldehyde dehydrogenase: HYG79_12785.
- D-Glucose 1-phosphate => alpha-D-Glucose. D-Glucose 1-phosphate + H2O <=> alpha-D-Glucose + Orthophosphate (R00947, EC 3.1.3.10). Catalysed by glucose-1-phosphatase: HYG79_00355.
- D-Glucose 1-phosphate <=> alpha-D-Glucose 6-phosphate (R00959, EC 5.4.2.2). Catalysed by phosphoglucomutase: HYG79_00785.

Modules complete in this genome:
- Glycolysis, core module involving three-carbon compounds (M00002)
- Gluconeogenesis, oxaloacetate => fructose-6P (M00003)
- Glycolysis (Embden-Meyerhof pathway), glucose => pyruvate (M00001)
- Pyruvate oxidation, pyruvate => acetyl-CoA (M00307)
